Organism: Cordyceps militaris CM01. Proteins placed by automatic annotation (unreviewed entries).

Sub-pathway: L-serine from 3-phospho-D-glycerate
Step 1 of 3: phosphoglycerate dehydrogenase (EC 1.1.1.95). Genes: CCM_05096 (G3JHT4)
  (2R)-3-phosphoglycerate + NAD(+) = 3-phosphooxypyruvate + NADH + H(+) [RHEA:12641]
Step 2 of 3: phosphoserine transaminase (EC 2.6.1.52). Genes: CCM_07814 (G3JNV2)
  O-phospho-L-serine + 2-oxoglutarate = 3-phosphooxypyruvate + L-glutamate [RHEA:14329]
  4-(phosphooxy)-L-threonine + 2-oxoglutarate = (R)-3-hydroxy-2-oxo-4-phosphooxybutanoate + L-glutamate [RHEA:16573]

Not placed at a step:
Other members. Genes: CCM_00954 (G3J7C8)

Pathway: L-serine biosynthesis (amino-acid biosynthesis) in Cordyceps militaris CM01.
